Tomm70
Organism: Rattus norvegicus (translated from human by orthology)
Identifier: Q75Q39
Protein name: Mitochondrial import receptor subunit TOM70

Regulation collected from pathway and interaction resources:
1. Prkn activates Tomm70 [HINT, KEGG-MEDICUS, Lit-BM-17; PMID 24149440, 25591737, 30629163, 23068103, 23503661, 24244333]
2. Myc (Myc proto-oncogene protein) activates Tomm70 [SPIKE; PMID 17093053]
3. A0A0G2JSI8 regulates transcription of Tomm70 [HTRIdb; PMID 20610535]
4. A6JL60 induces transcription of Tomm70 [DoRothEA-A, HTRI, HTRIdb, TRRUST, DoRothEA confidence A; PMID 17167546]